One subsystem of EMBL GEMs Sphingomonas rubra CGMCC 1 9113, a genome-scale metabolic model of Sphingomonas rubra CGMCC 1 9113: 3 reactions and 3 genes.
The model file names no subsystems; reactions are grouped by the subsystem or pathway that their identifiers have in BiGG, VMH, KEGG or MetaCyc, so a group may be only a fragment of its pathway.

- D-Fructose 1-phosphate <-> Dihydroxyacetone phosphate + D-Glyceraldehyde in the cytosol. D Fructose 1 phosphate D glyceraldehyde 3 phosphate lyase (EC 4.1.2.13), no gene assigned.
- GTP + H+ + D-Mannose 1-phosphate -> GDP-D-mannose + Diphosphate in the cytosol. Mannose 1 phosphate guanylyltransferase (EC 2.7.7.13), encoded by WP_093332671.1 or WP_093332941.1.
- NAD+ + D-Sorbitol -> D-Fructose + H+ + NADH in the cytosol. D sorbitol dehydrogenase  D fructose producing (EC 1.1.1.15), encoded by WP_093333805.1.

Genes: WP_093332671.1, WP_093332941.1, WP_093333805.1

Subsystem: Fructose and mannose metabolism